Pathway: Non-homologous end-joining - Luteibacter aegosomatissinici
KEGG pathway laeo03450
Organism: Luteibacter aegosomatissinici (Prokaryotes > Bacteria > other Gammaproteobacteria > Luteibacter)
Genes are placed on KEGG's reference pathway by orthology. The organism may not use every step.
Only part of this genome's gene assignments is listed here.
Class: Genetic Information Processing > Replication and repair

Genes
* ligD (L2Y97_21580): bifunctional non-homologous end joining protein LigD [K01971; EC 6.5.1.1]
